A KEGG organism pathway
Organism: Zymomonas mobilis subsp. mobilis CP4 = NRRL B-14023 (Prokaryotes > Bacteria > Alphaproteobacteria > Zymomonas)
Projected from a reference pathway through KEGG orthologs, so not all of it need apply to this organism.

Interactions and regulation (reference wiring, genes placed by orthology):
  Key: -> activation, -| inhibition, => induced expression, =| repressed expression, --- binding, -+- dissociation, ..> indirect effect, -/- lost interaction, ... state change.
  Orthophosphate is linked to ZCP4_0170 [phoR] (relation type not given)
  ZCP4_0170 [phoR] -> ZCP4_0168 [phoB] (phosphorylation)
  ZCP4_0028 [chvG] -> ZCP4_0029 [chvI] (phosphorylation)

Genes:
  ZCP4_0170: histidine kinase [K07636; EC 2.7.13.3]
  ZCP4_0168: two component transcriptional regulator, winged helix family [K07657]
  ZCP4_0276: phosphate ABC transporter substrate-binding protein, PhoT family [K02040]
  ZCP4_1110: membrane-associated phospholipid phosphatase [K09474; EC 3.1.3.2]
  ZCP4_1013: periplasmic serine protease, Do/DeqQ family [K04771; EC 3.4.21.107]
  ZCP4_1622: RND family efflux transporter, MFP subunit [K07799]
  ZCP4_1623: cation/multidrug efflux pump [K07788]
  ZCP4_1624: cation/multidrug efflux pump [K07789]
  ZCP4_0658: flagellin/flagellar hook associated protein [K02406]
  ZCP4_0661: RNA polymerase, sigma 28 subunit, SigD/FliA/WhiG [K02405]
  ZCP4_0668: flagellar motor component [K02556]
  ZCP4_0680: flagellar motor stator protein MotA [K02556]
  ZCP4_0897: Levansucrase/Invertase [K00692; EC 2.4.1.10]
  ZCP4_0898: Levansucrase/Invertase [K00692; EC 2.4.1.10]
  ZCP4_0001: chromosomal replication initiator protein DnaA [K02313]
  ZCP4_0028: signal transduction histidine kinase [K14980; EC 2.7.13.3]
  ZCP4_0029: two component transcriptional regulator, winged helix family [K14981]
  ZCP4_0796: citrate lyase beta subunit [K01644; EC 4.1.3.34]
  ZCP4_1252: NAD-dependent malic enzyme [K00027; EC 1.1.1.38]
  ZCP4_1135: penicillin-binding protein, beta-lactamase class [K01467; EC 3.5.2.6]

This pathway is Two-component system - Zymomonas mobilis subsp. mobilis CP4 = NRRL B-14023.
KEGG pathway zmi02020
Class: Environmental Information Processing > Signal transduction
